Organism: Streptomonospora litoralis. Proteins placed by automatic annotation (unreviewed entries).

Member: maltokinase (EC 2.7.1.175). Genes: mak1 (EKD16_05665, A0A4P6PXF5)
  D-maltose + ATP = alpha-maltose 1-phosphate + ADP + H(+) [RHEA:31915]
Other members. Genes: glgB (EKD16_05660, A0A4P6PXS0)

Pathway: glycogen biosynthesis (glycan biosynthesis) in Streptomonospora litoralis.
